Kluyveromyces_lactis (Yeast-Species-GEMs, models): Valine, leucine and isoleucine degradation
Organism: Kluyveromyces lactis
49 reactions and 19 genes.

1. 2-oxo-4-methyl-3-carboxypentanoate decarboxylation (r_0029), EC 2.6.1.42
   (2S)-2-isopropyl-3-oxosuccinate + H+ -> 4-methyl-2-oxopentanoate + carbon dioxide  (cytoplasm)
   Genes: BAT2

2. leucine transaminase (r_0699), EC 2.6.1.42
   2-oxoglutarate + L-leucine <-> 4-methyl-2-oxopentanoate + L-glutamate  (cytoplasm)
   Genes: BAT2

3. isoleucine transaminase (r_0663), EC 2.6.1.42
   2-oxoglutarate + L-isoleucine <-> (S)-3-methyl-2-oxopentanoate + L-glutamate  (cytoplasm)
   Genes: BAT2

4. valine transaminase (r_1087), EC 2.6.1.42
   2-oxoglutarate + L-valine <-> 3-methyl-2-oxobutanoate + L-glutamate  (cytoplasm)
   Genes: BAT2

5. 2-oxo-4-methyl-3-carboxypentanoate decarboxylation (r_0030), EC 2.6.1.42
   (2S)-2-isopropyl-3-oxosuccinate + H+ -> 4-methyl-2-oxopentanoate + carbon dioxide  (mitochondrion)
   Genes: BAT1

6. leucine transaminase (r_0700), EC 2.6.1.42
   2-oxoglutarate + L-leucine <-> 4-methyl-2-oxopentanoate + L-glutamate  (mitochondrion)
   Genes: BAT1

7. isoleucine transaminase (r_0664), EC 2.6.1.42
   2-oxoglutarate + L-isoleucine <-> (S)-3-methyl-2-oxopentanoate + L-glutamate  (mitochondrion)
   Genes: BAT1

8. valine transaminase, mitochondiral (r_1088), EC 2.6.1.42
   2-oxoglutarate + L-valine <-> 3-methyl-2-oxobutanoate + L-glutamate  (mitochondrion)
   Genes: BAT1

9. 4-aminobutyrate transaminase (r_0068), EC 2.6.1.19
   2-oxoglutarate + gamma-aminobutyrate -> L-glutamate + succinic semialdehyde  (cytoplasm)
   Genes: UGA1

10. acetyl-CoA C-acyltransferase (palmitoyl-CoA) (r_0100), EC 2.3.1.16
   3-oxooctadecanoyl-CoA + coenzyme A -> acetyl-CoA + palmitoyl-CoA  (peroxisome)
   Genes: POT1

11. acetyl-CoA C-acyltransferase (tetracosanoyl-CoA) (r_0101), EC 2.3.1.16
   3-oxohexacosanoyl-CoA + coenzyme A -> acetyl-CoA + tetracosanoyl-CoA  (peroxisome)
   Genes: POT1

12. acetyl-CoA C-acyltransferase (myristoyl-CoA) (r_0102), EC 2.3.1.16
   3-oxopalmitoyl-CoA + coenzyme A -> acetyl-CoA + myristoyl-CoA  (peroxisome)
   Genes: POT1

13. acetyl-CoA C-acetyltransferase (r_0103), EC 2.3.1.9
   2 acetyl-CoA <-> acetoacetyl-CoA + coenzyme A  (cytoplasm)
   Genes: ERG10

14. hydroxymethylglutaryl CoA synthase (r_0559), EC 2.3.3.10
   acetoacetyl-CoA + acetyl-CoA + H2O -> 3-hydroxy-3-methylglutaryl-CoA + coenzyme A + H+  (cytoplasm)
   Genes: ERG13

15. acetyl-CoA C-acyltransferase (lauroyl-CoA) (r_0105), EC 2.3.1.16
   3-oxotetradecanoyl-CoA + coenzyme A -> acetyl-CoA + lauroyl-CoA  (peroxisome)
   Genes: POT1

16. acetyl-CoA C-acyltransferase (octanoyl-CoA) (r_0106), EC 2.3.1.16
   3-oxodecanoyl-CoA + coenzyme A -> acetyl-CoA + octanoyl-CoA  (peroxisome)
   Genes: POT1

17. acetyl-CoA C-acyltransferase (decanoyl-CoA) (r_0107), EC 2.3.1.16
   3-oxolauroyl-CoA + coenzyme A -> acetyl-CoA + decanoyl-CoA  (peroxisome)
   Genes: POT1

18. aldehyde dehydrogenase (acetaldehyde, NADP) (r_0173), EC 1.2.1.4
   acetaldehyde + H2O + NADP(+) -> acetate + 2 H+ + NADPH  (cytoplasm)
   Genes: ALD6

19. aldehyde dehydrogenase (acetylaldehyde, NAD) (r_0174), EC 1.2.1.5
   acetaldehyde + H2O + NAD -> acetate + 2 H+ + NADH  (mitochondrion)
   Genes: ALD4

20. aldehyde dehydrogenase (acetylaldehyde, NADP) (r_0175), EC 1.2.1.5
   acetaldehyde + H2O + NADP(+) -> acetate + 2 H+ + NADPH  (mitochondrion)
   Genes: ALD5 or ALD4

21. aldehyde dehydrogenase (indole-3-acetaldehyde, NAD) (r_0176), EC 1.2.1.5
   H2O + indol-3-ylacetaldehyde + NAD -> 2 H+ + indole-3-acetate + NADH  (mitochondrion)
   Genes: ALD4

22. aldehyde dehydrogenase (indole-3-acetaldehyde, NADP) (r_0177), EC 1.2.1.4
   H2O + indol-3-ylacetaldehyde + NADP(+) -> 2 H+ + indole-3-acetate + NADPH  (cytoplasm)
   Genes: ALD6

23. aldehyde dehydrogenase (indole-3-acetaldehyde, NADP) (r_0178), EC 1.2.1.5
   H2O + indol-3-ylacetaldehyde + NADP(+) -> 2 H+ + indole-3-acetate + NADPH  (mitochondrion)
   Genes: ALD5 or ALD4

24. Aminobutyraldehyde dehydrogenase (r_0201), EC 1.2.1.5
   4-aminobutanal + H2O + NAD -> gamma-aminobutyrate + 2 H+ + NADH  (mitochondrion)
   Genes: ALD4

25. glycine cleavage system (r_0501), EC 1.4.4.2, 1.8.1.4, 2.1.2.10
   L-glycine + NAD + THF -> 5,10-methylenetetrahydrofolate + ammonium + carbon dioxide + NADH  (mitochondrion)
   Genes: GCV3 and GCV1 and LPD1 and GCV2

26. pyruvate dehydrogenase (r_0961), EC 1.2.4.1, 1.8.1.4, 2.3.1.12
   coenzyme A + NAD + pyruvate -> acetyl-CoA + carbon dioxide + NADH  (mitochondrion)
   Genes: PDB1 and PDA1 and LPD1 and PDX1 and LAT1

27. acetyl-CoA C-acetyltransferase (r_0104), EC 2.3.1.9
   2 acetyl-CoA <-> acetoacetyl-CoA + coenzyme A  (mitochondrion)
   Genes: ERG10

28. hydroxymethylglutaryl CoA synthase (r_0560), EC 2.3.3.10
   acetoacetyl-CoA + acetyl-CoA + H2O -> 3-hydroxy-3-methylglutaryl-CoA + coenzyme A + H+  (mitochondrion)
   Genes: ERG13

29. tetrahydrofolate aminomethyltransferase (r_1030), EC 1.4.4.2, 1.8.1.4, 2.1.2.10
   5,10-methenyl-THF + H2O -> 5-formyltetrahydrofolic acid + H+  (mitochondrion)
   Genes: GCV3 and GCV1 and LPD1 and GCV2

30. acetyl-CoA C-acyltransferase (acetyl-CoA) (r_2283), EC 2.3.1.16
   coenzyme A + acetoacetyl-CoA -> 2 acetyl-CoA  (peroxisome)
   Genes: POT1

31. acetyl-CoA C-acyltransferase (butanoyl-CoA) (r_2284), EC 2.3.1.16
   coenzyme A + 3-oxohexanoyl-CoA -> acetyl-CoA + butanoyl-CoA  (peroxisome)
   Genes: POT1

32. acetyl-CoA C-acyltransferase (hexanoyl-CoA) (r_2285), EC 2.3.1.16
   coenzyme A + 3-oxooctanoyl-CoA -> acetyl-CoA + hexanoyl-CoA  (peroxisome)
   Genes: POT1

33. acetyl-CoA C-acyltransferase (stearoyl-CoA) (r_2286), EC 2.3.1.16
   coenzyme A + 3-oxoicosanoyl-CoA -> acetyl-CoA + stearoyl-CoA  (peroxisome)
   Genes: POT1

34. acetyl-CoA C-acyltransferase (icosanoyl-CoA) (r_2287), EC 2.3.1.16
   coenzyme A + 3-oxodocosanoyl-CoA -> acetyl-CoA + icosanoyl-CoA  (peroxisome)
   Genes: POT1

35. acetyl-CoA C-acyltransferase (docosanoyl-CoA) (r_2288), EC 2.3.1.16
   coenzyme A + 3-oxotetracosanoyl-CoA -> acetyl-CoA + docosanoyl-CoA  (peroxisome)
   Genes: POT1

36. acetyl-CoA C-acyltransferase (cis-tetradec-7-enoyl-CoA) (r_2289), EC 2.3.1.16
   coenzyme A + 3-oxo-cis-hexadec-9-enoyl-CoA -> acetyl-CoA + cis-tetradec-7-enoyl-CoA  (peroxisome)
   Genes: POT1

37. acetyl-CoA C-acyltransferase (cis-dodec-5-enoyl-CoA) (r_2290), EC 2.3.1.16
   coenzyme A + 3-oxo-cis-tetradec-7-enoyl-CoA -> acetyl-CoA + cis-dodec-5-enoyl-CoA  (peroxisome)
   Genes: POT1

38. acetyl-CoA C-acyltransferase (cis-dec-3-enoyl-CoA) (r_2291), EC 2.3.1.16
   coenzyme A + 3-oxo-cis-dodec-5-enoyl-CoA -> acetyl-CoA + cis-dec-3-enoyl-CoA  (peroxisome)
   Genes: POT1

39. acetyl-CoA C-acyltransferase (cis-hexadec-7-enoyl-CoA) (r_2292), EC 2.3.1.16
   coenzyme A + 3-oxo-cis-octadec-9-enoyl-CoA -> acetyl-CoA + cis-hexadec-7-enoyl-CoA  (peroxisome)
   Genes: POT1

40. acetyl-CoA C-acyltransferase (cis-tetradec-5-enoyl-CoA) (r_2293), EC 2.3.1.16
   coenzyme A + 3-oxo-cis-hexadec-7-enoyl-CoA -> acetyl-CoA + cis-tetradec-5-enoyl-CoA  (peroxisome)
   Genes: POT1

41. acetyl-CoA C-acyltransferase (cis-dodec-3-enoyl-CoA) (r_2294), EC 2.3.1.16
   coenzyme A + 3-oxo-cis-tetradec-5-enoyl-CoA -> acetyl-CoA + cis-dodec-3-enoyl-CoA  (peroxisome)
   Genes: POT1

42. glycine-cleavage complex (lipoamide) (r_0504), EC 1.4.4.2, 1.8.1.4, 2.1.2.10
   H+ + L-glycine + lipoamide -> carbon dioxide + S(8)-aminomethyldihydrolipoamide  (mitochondrion)
   Genes: GCV3 and GCV1 and LPD1 and GCV2

43. glycine-cleavage system (lipoamide) (r_0509), EC 1.4.4.2, 1.8.1.4, 2.1.2.10
   S(8)-aminomethyldihydrolipoamide + THF -> 5,10-methylenetetrahydrofolate + ammonium + dihydrolipoamide  (mitochondrion)
   Genes: GCV3 and GCV1 and LPD1 and GCV2

44. glycine-cleavage complex (lipoamide) (r_0505), EC 1.2.4.2, 1.4.4.2, 1.8.1.4, 2.1.2.10, 2.3.1.61
   dihydrolipoamide + NAD -> H+ + lipoamide + NADH  (mitochondrion)
   Genes: (GCV3 and GCV1 and LPD1 and GCV2) or (KGD2 and LPD1 and KGD1)

45. oxoglutarate dehydrogenase (lipoamide) (r_0832), EC 1.2.4.2, 1.8.1.4, 2.3.1.61
   2-oxoglutarate + H+ + lipoamide -> carbon dioxide + S(8)-succinyldihydrolipoamide  (mitochondrion)
   Genes: KGD2 and LPD1 and KGD1

46. oxoglutarate dehydrogenase (dihydrolipoamide S-succinyltransferase) (r_0831), EC 1.2.4.2, 1.8.1.4, 2.3.1.61
   coenzyme A + S(8)-succinyldihydrolipoamide -> dihydrolipoamide + succinyl-CoA  (mitochondrion)
   Genes: KGD2 and LPD1 and KGD1

47. glycine-cleavage complex (lipoylprotein) (r_0506), EC 1.4.4.2, 1.8.1.4, 2.1.2.10
   H+ + L-glycine + lipoylprotein -> carbon dioxide + S(8)-aminomethyldihydrolipoylprotein  (mitochondrion)
   Genes: GCV3 and GCV1 and LPD1 and GCV2

48. glycine-cleavage complex (lipoylprotein) (r_0507), EC 1.4.4.2, 1.8.1.4, 2.1.2.10
   S(8)-aminomethyldihydrolipoylprotein + THF -> 5,10-methylenetetrahydrofolate + ammonium + dihydrolipoylprotein  (mitochondrion)
   Genes: GCV3 and GCV1 and LPD1 and GCV2

49. glycine-cleavage complex (lipoylprotein) (r_0508), EC 1.4.4.2, 1.8.1.4, 2.1.2.10
   dihydrolipoylprotein + NAD -> H+ + lipoylprotein + NADH  (mitochondrion)
   Genes: GCV3 and GCV1 and LPD1 and GCV2